A KEGG organism pathway
Organism: Hyphomicrobium sp. MC1 (Prokaryotes > Bacteria > Alphaproteobacteria > Hyphomicrobium)
The steps and any description are KEGG's general ones. This genome's genes are matched to them by orthology.

## Reactions
  L-Glutamate => L-Glutamyl 5-phosphate. ATP + L-Glutamate <=> ADP + L-Glutamyl 5-phosphate (R00239, EC 2.7.2.11). Catalysed by glutamate 5-kinase: proB (HYPMC_0108).
  L-Glutamyl 5-phosphate => L-Glutamate 5-semialdehyde. L-Glutamate 5-semialdehyde + Orthophosphate + NADP+ <=> L-Glutamyl 5-phosphate + NADPH + H+ (R03313, EC 1.2.1.41). Catalysed by glutamate-5-semialdehyde dehydrogenase: proA (HYPMC_0107).

The pathway described above: Carbapenem biosynthesis - Hyphomicrobium sp. MC1
KEGG pathway hmc00332
Class: Metabolism > Biosynthesis of other secondary metabolites
